One subsystem of EMBL GEMs Marinobacter hydrocarbonoclasticus ATCC 49840, a genome-scale metabolic model of Marinobacter hydrocarbonoclasticus ATCC 49840: 11 reactions and 10 genes.
The model file names no subsystems; reactions are grouped by the subsystem or pathway that their identifiers have in BiGG, VMH, KEGG or MetaCyc, so a group may be only a fragment of its pathway.

1. Dihydrofolate reductase
   7,8-Dihydrofolate + NADP+ <-> NADPH + Folate  (cytosol)
   Genes: MARHY_RS03905

2. Glycolaldehyde dehydrogenase, EC 1.2.1.21
   Glycolaldehyde + H2O + NAD+ -> Glycolate + 2 H+ + NADH  (cytosol)
   Genes: MARHY_RS13580

3. 2-amino-4-hydroxy-6-hydroxymethyldihydropteridine diphosphokinase
   ATP + 2 Amino 4 hydroxy 6 hydroxymethyl 7 8 dihydropteridine -> AMP + H+ + 2 Amino 4 hydroxy 6 hydroxymethyl 7 8 dihydropteridine diphosphate  (cytosol)
   Genes: folK

4. Dihydropteroate synthase, EC 2.5.1.15
   4-Aminobenzoate + 2 Amino 4 hydroxy 6 hydroxymethyl 7 8 dihydropteridine diphosphate -> Dihydropteroate + Diphosphate  (cytosol)
   Genes: folP

5. Methylenetetrahydrofolate dehydrogenase (NADP), EC 1.5.1.5
   5,10-Methylenetetrahydrofolate + NADP+ <-> 5,10-Methenyltetrahydrofolate + NADPH  (cytosol)
   Genes: folD

6. Methenyltetrahydrofolate cyclohydrolase, EC 3.5.4.9
   H2O + 5,10-Methenyltetrahydrofolate <-> 10-Formyltetrahydrofolate + H+  (cytosol)
   Genes: folD

7. Formyltetrahydrofolate deformylase, EC 3.5.1.10
   10-Formyltetrahydrofolate + H2O -> Formate + H+ + 5,6,7,8-Tetrahydrofolate  (cytosol)
   Genes: purU

8. Tetrahydrofolate aminomethyltransferase, EC 2.1.2.10
   H2O + 5,10-Methenyltetrahydrofolate -> 5-Formyltetrahydrofolate + H+  (cytosol)
   Genes: glyA

9. Aminomethyltransferase, EC 2.1.2.10
   5-Formyltetrahydrofolate + H+ -> H2O + 5,10-Methenyltetrahydrofolate  (cytosol)
   Genes: MARHY_RS15810

10. Methylenetetrahydrofolate dehydrogenase  NAD, EC 1.5.1.15
   5,10-Methylenetetrahydrofolate + NAD+ -> 5,10-Methenyltetrahydrofolate + NADH  (cytosol)
   Genes: MARHY_RS06035

11. 5 10 methylenetetrahydrofolatereductase  NADPH, EC 1.5.1.20
   2 H+ + 5,10-Methylenetetrahydrofolate + NADPH -> 5-Methyltetrahydrofolate + NADP+  (cytosol)
   Genes: metF

Subsystem: Folate Metabolism